Glyoxylate and dicarboxylate metabolism in Clostridium magnum DSM 2767
Subsystem of EMBL GEMs Clostridium magnum DSM 2767, a genome-scale metabolic model of Clostridium magnum DSM 2767. It holds 3 reactions and 3 genes.
The model file names no subsystems; reactions are grouped by the subsystem or pathway that their identifiers have in BiGG, VMH, KEGG or MetaCyc, so a group may be only a fragment of its pathway.

- Glycolate + O2 => Glyoxylate + Hydrogen peroxide in the cytosol. Glycolate oxidase (EC 1.1.3.15), encoded by WP_066623427.1.
- Glyoxylate + H2O + NAD+ => 2 H+ + NADH + Oxalate in the cytosol. Glyoxylate oxidase, encoded by WP_066621112.1.
- Glycine + H2O + O2 => Glyoxylate + Hydrogen peroxide + Ammonium in the cytosol. Glycine oxidase (EC 1.4.3.19, 1.4.3.3), encoded by WP_066626435.1.